CDP-diacylglycerol biosynthesis in Kocuria tytonicola

Class: Phospholipid metabolism. Proteins placed by automatic annotation (unreviewed entries).

Sub-pathway: CDP-diacylglycerol from sn-glycerol 3-phosphate
Step 3 of 3: phosphatidate cytidylyltransferase (EC 2.7.7.41). Genes: EAE32_09475 (A0A3L9LXM4)
  a 1,2-diacyl-sn-glycero-3-phosphate + CTP + H(+) = a CDP-1,2-diacyl-sn-glycerol + diphosphate [RHEA:16229]
